A KEGG organism pathway
Organism: Candidatus Phytoplasma vitis (Prokaryotes > Bacteria > Mycoplasmatota > Phytoplasma)
Genes are placed on KEGG's reference pathway by orthology. The organism may not use every step.
Only part of this genome's gene assignments is listed here.

[Reactions]
- Glycine => Ammonia. Glycine + Tetrahydrofolate + NAD+ <=> 5,10-Methylenetetrahydrofolate + Ammonia + CO2 + NADH + H+ (R01221, EC 1.4.1.27). Catalysed by dihydrolipoyl dehydrogenase: lpdA (M6G77_01160).

This pathway is Glyoxylate and dicarboxylate metabolism - Candidatus Phytoplasma vitis.
KEGG pathway pvh00630
Class: Metabolism > Carbohydrate metabolism
